EMBL GEMs Rickettsia japonica YH: Cysteine Metabolism
Organism: Rickettsia japonica YH
7 reactions and 8 genes.
The model file names no subsystems; reactions are grouped by the subsystem or pathway that their identifiers have in BiGG, VMH, KEGG or MetaCyc, so a group may be only a fragment of its pathway.

1. Alanyl aminopeptidase (cys-gly), EC 3.4.13.18
   Cys-Gly + H2O -> L-Cysteine + Glycine  (cytosol)
   Genes: RJP_RS01005 [WP_014013894_1] or RJP_RS04065 [WP_014014437_1]

2. Cysteine desulfurase
   L-Cysteine -> L-Alanine + Sulfur  (cytosol)
   Genes: RJP_RS04065 [WP_014014437_1]

3. Sulfate adenyltransferase, EC 2.7.7.4
   ATP + GTP + H2O + Sulfate -> Adenosine 5'-phosphosulfate + GDP + Phosphate + Diphosphate  (cytosol)
   Genes: tuf [WP_004997779_1]

4. Adenylyl-sulfate kinase, EC 2.7.1.25
   Adenosine 5'-phosphosulfate + ATP -> ADP + H+ + 3'-Phosphoadenylyl sulfate  (cytosol)
   Genes: RJP_RS00895 [WP_014120522_1]

5. Phosphoadenylyl-sulfate reductase (thioredoxin), EC 1.8.4.8
   3'-Phosphoadenylyl sulfate + Reduced thioredoxin -> 2 H+ + Adenosine 3',5'-bisphosphate + Sulfite + Oxidized thioredoxin  (cytosol)
   Genes: trxA [WP_014013720_1]

6. 3',5'-bisphosphate nucleotidase, EC 3.1.3.7
   H2O + Adenosine 3',5'-bisphosphate -> AMP + Phosphate  (cytosol)
   Genes: RJP_RS02165 [WP_014120660_1]

7. Phosphoadenylyl-sulfate reductase (glutaredoxin), EC 1.8.4.8
   Glutaredoxin (reduced) + 3'-Phosphoadenylyl sulfate -> Glutaredoxin (oxidized) + 2 H+ + Adenosine 3',5'-bisphosphate + Sulfite  (cytosol)
   Genes: grxC [WP_010976927_1] or grxD [WP_024704355_1]

Genes: RJP_RS00895, RJP_RS01005, RJP_RS04065, RJP_RS02165, trxA, grxC, grxD, tuf